Organism: Alkalicoccobacillus porphyridii. Proteins placed by automatic annotation (unreviewed entries).

Member: thymidylate synthase (EC 2.1.1.45). Genes: thyA (FN960_17780, A0A553ZUF5)
  dUMP + (6R)-5,10-methylene-5,6,7,8-tetrahydrofolate = 7,8-dihydrofolate + dTMP [RHEA:12104]

Pathway: dTTP biosynthesis (pyrimidine metabolism) in Alkalicoccobacillus porphyridii.
